# Citrate cycle (TCA cycle) - Leptospira cinconiae
KEGG pathway lcin00020
Organism: Leptospira cinconiae (Prokaryotes > Bacteria > Spirochaetota > Leptospira)
Projected from a reference pathway through KEGG orthologs, so not all of it need apply to this organism.
Only part of this genome's gene assignments is listed here.
Class: Metabolism > Carbohydrate metabolism

The citrate cycle (TCA cycle, Krebs cycle) is an important aerobic pathway for the final steps of the oxidation of carbohydrates and fatty acids. The cycle starts with acetyl-CoA, the activated form of acetate, derived from glycolysis and pyruvate oxidation for carbohydrates and from beta oxidation of fatty acids. The two-carbon acetyl group in acetyl-CoA is transferred to the four-carbon compound of oxaloacetate to form the six-carbon compound of citrate. In a series of reactions two carbons in citrate are oxidized to CO2 and the reaction pathway supplies NADH for use in the oxidative phosphorylation and other metabolic processes. The pathway also supplies important precursor metabolites including 2-oxoglutarate. At the end of the cycle the remaining four-carbon part is transformed back to oxaloacetate. According to the genome sequence data, many organisms seem to lack genes for the full cycle, but contain genes for specific segments.

## Citrate cycle, second carbon oxidation, 2-oxoglutarate => oxaloacetate (module M00011, complete in this genome)
1) 2-Oxoglutarate + Enzyme N6-(lipoyl)lysine => [Dihydrolipoyllysine-residue succinyltransferase] S-succinyldihydrolipoyllysine. Reaction R00621 then R03316 or R01700.
2) [Dihydrolipoyllysine-residue succinyltransferase] S-succinyldihydrolipoyllysine <=> Succinyl-CoA + Enzyme N6-(dihydrolipoyl)lysine. Succinyl-CoA + Enzyme N6-(dihydrolipoyl)lysine <=> CoA + [Dihydrolipoyllysine-residue succinyltransferase] S-succinyldihydrolipoyllysine (R02570, EC 2.3.1.61). Catalysed by 2-oxoglutarate dehydrogenase E2 component (dihydrolipoamide succinyltransferase): odhB (AB3N61_12310).
3) Enzyme N6-(dihydrolipoyl)lysine <=> Enzyme N6-(lipoyl)lysine. Enzyme N6-(dihydrolipoyl)lysine + NAD+ <=> Enzyme N6-(lipoyl)lysine + NADH + H+ (R07618, EC 1.8.1.4). Catalysed by dihydrolipoyl dehydrogenase: lpdA (AB3N61_06100), lpdA (AB3N61_12305).
4) Succinyl-CoA <=> Succinate. ATP + Succinate + CoA <=> ADP + Orthophosphate + Succinyl-CoA (R00405, EC 6.2.1.5). Catalysed by succinyl-CoA synthetase alpha subunit: sucD (AB3N61_11795); succinyl-CoA synthetase beta subunit: sucC (AB3N61_11790).
5) Succinate <=> Fumarate. Reaction R02164.
6) Fumarate <=> (S)-Malate. (S)-Malate <=> Fumarate + H2O (R01082, EC 4.2.1.2). Catalysed by fumarate hydratase, class II: fumC (AB3N61_00945).
7) (S)-Malate => Oxaloacetate. Reaction R00342 or R00361.

## Pyruvate oxidation, pyruvate => acetyl-CoA (module M00307, complete in this genome)
1) Pyruvate + Thiamin diphosphate => 2-(alpha-Hydroxyethyl)thiamine diphosphate. Pyruvate + Thiamin diphosphate <=> 2-(alpha-Hydroxyethyl)thiamine diphosphate + CO2 (R00014, EC 1.2.4.1). Catalysed by pyruvate dehydrogenase E1 component subunit alpha: pdhA (AB3N61_07735); pyruvate dehydrogenase E1 component subunit beta: AB3N61_07730.
2) 2-(alpha-Hydroxyethyl)thiamine diphosphate + Enzyme N6-(lipoyl)lysine <=> [Dihydrolipoyllysine-residue acetyltransferase] S-acetyldihydrolipoyllysine + Thiamin diphosphate (R03270, EC 1.2.4.1). Catalysed by pyruvate dehydrogenase E1 component subunit alpha: pdhA; pyruvate dehydrogenase E1 component subunit beta: AB3N61_07730.
3) [Dihydrolipoyllysine-residue acetyltransferase] S-acetyldihydrolipoyllysine <=> Acetyl-CoA + Enzyme N6-(dihydrolipoyl)lysine. Acetyl-CoA + Enzyme N6-(dihydrolipoyl)lysine <=> CoA + [Dihydrolipoyllysine-residue acetyltransferase] S-acetyldihydrolipoyllysine (R02569, EC 2.3.1.12). Catalysed by pyruvate dehydrogenase E2 component (dihydrolipoyllysine-residue acetyltransferase): AB3N61_07725.
Alternative to steps 1-3: Pyruvate => Acetyl-CoA. Pyruvate + CoA + NAD+ <=> Acetyl-CoA + CO2 + NADH + H+ (R00209, EC 1.2.1.104). Catalysed by pyruvate dehydrogenase E1 component subunit alpha: pdhA; pyruvate dehydrogenase E1 component subunit beta: AB3N61_07730; dihydrolipoyl dehydrogenase: lpdA; pyruvate dehydrogenase E2 component (dihydrolipoyllysine-residue acetyltransferase): AB3N61_07725.
4) Enzyme N6-(dihydrolipoyl)lysine <=> Enzyme N6-(lipoyl)lysine. Reaction R07618 (lpdA), as in step 3 of module M00011.

## Further reactions
Acetyl-CoA + Oxaloacetate <=> Citrate. Citrate + CoA <=> Acetyl-CoA + H2O + Oxaloacetate (R00351, EC 2.3.3.1). Catalysed by citrate synthase: AB3N61_13570.
Oxaloacetate => Phosphoenolpyruvate. ATP + Oxaloacetate <=> ADP + Phosphoenolpyruvate + CO2 (R00341, EC 4.1.1.49). Catalysed by phosphoenolpyruvate carboxykinase (ATP): pckA (AB3N61_16075).

## Modules complete in this genome
Citrate cycle, first carbon oxidation, oxaloacetate => 2-oxoglutarate (M00010)
Citrate cycle, second carbon oxidation, 2-oxoglutarate => oxaloacetate (M00011)
Gluconeogenesis, oxaloacetate => fructose-6P (M00003)
Pyruvate oxidation, pyruvate => acetyl-CoA (M00307)
